Bathycoccus prasinos C2
=======================

Carbohydrate-active enzymes of this genome, by CAZy family (locus or protein name [GenBank protein]).
Taxonomy ID: 41875
Lineage: cellular organisms; Eukaryota; Viridiplantae; Chlorophyta; Mamiellophyceae; Mamiellales; Bathycoccaceae; Bathycoccus
Glycoside Hydrolases (GH) in 47 proteins; GlycosylTransferases (GT) in 159 proteins; Carbohydrate Esterases (CE) in 1 proteins; Auxiliary Activitys (AA) in 4 proteins; Carbohydrate-Binding Modules (CBM) in 23 proteins

GH2
  BATHY1_LOCUS1537 [CAL6305202.1]
GH5
  BATHY1_LOCUS1571 [CAL6306214.1]
  BATHY1_LOCUS2461 [CAL6329220.1]
  BATHY1_LOCUS6570 [CAL6427842.1]
  BATHY1_LOCUS2693 (fragment) [CAL6334762.1]
GH13
  BATHY1_LOCUS3647 [CAL6357443.1]
  BATHY1_LOCUS6332 [CAL6422279.1]
GH14
  BATHY1_LOCUS6948 [CAL6437121.1]
  BATHY1_LOCUS7119 [CAL6440845.1]
  BATHY1_LOCUS3330 [CAL6350161.1]
GH18
  BATHY1_LOCUS2105 [CAL6320471.1]
GH28
  BATHY1_LOCUS2988 [CAL6341661.1]
GH31
  BATHY1_LOCUS3286 [CAL6348756.1]
  BATHY1_LOCUS3170 [CAL6346063.1]
  BATHY1_LOCUS5829 [CAL6410080.1]
GH33
  BATHY1_LOCUS6762 [CAL6432325.1]
  BATHY1_LOCUS4914 [CAL6388088.1]
  BATHY1_LOCUS2223 [CAL6323352.1]
GH36
  BATHY1_LOCUS5126 (fragment) [CAL6393214.1]
GH37
  BATHY1_LOCUS4376 [CAL6374874.1]
GH47
  BATHY1_LOCUS1155 (fragment) [CAL6296573.1]
  BATHY1_LOCUS2600 [CAL6332599.1]
  BATHY1_LOCUS4153 (fragment) [CAL6369545.1]
GHnc
  BATHY1_LOCUS694 [CAL6285505.1]
  BATHY1_LOCUS2874 [CAL6338991.1]
  BATHY1_LOCUS285 [CAL6275844.1]
  BATHY1_LOCUS5567 [CAL6403872.1]
  BATHY1_LOCUS2003 [CAL6318030.1]
  BATHY1_LOCUS5614 [CAL6405006.1]
  BATHY1_LOCUS2008 [CAL6318151.1]
  BATHY1_LOCUS1751 [CAL6311925.1]
  BATHY1_LOCUS6447 [CAL6425111.1]
  BATHY1_LOCUS4551 [CAL6379246.1]
  BATHY1_LOCUS6681 [CAL6430438.1]
  BATHY1_LOCUS1439 [CAL6302785.1]
  BATHY1_LOCUS2994 [CAL6341808.1]
  BATHY1_LOCUS2021 [CAL6318432.1]
  BATHY1_LOCUS5463 [CAL6401404.1]
  BATHY1_LOCUS4441 [CAL6376665.1]
  BATHY1_LOCUS3131 [CAL6345178.1]
GT1
  BATHY1_LOCUS6345 [CAL6422580.1]
  BATHY1_LOCUS3514 (fragment) [CAL6354412.1]
GT2
  BATHY1_LOCUS412 [CAL6279588.1]
  BATHY1_LOCUS3853 [CAL6362319.1]
  BATHY1_LOCUS3190 [CAL6346513.1]
  BATHY1_LOCUS2884 [CAL6339219.1]
  BATHY1_LOCUS5495 [CAL6402149.1]
  BATHY1_LOCUS3146 [CAL6345491.1]
  BATHY1_LOCUS1039 (fragment) [CAL6293440.1]
  BATHY1_LOCUS763 [CAL6287170.1]
GT4
  BATHY1_LOCUS1328 [CAL6299884.1]
  BATHY1_LOCUS3500 [CAL6354107.1]
  BATHY1_LOCUS5721 [CAL6407503.1]
  BATHY1_LOCUS5991 [CAL6414104.1]
  BATHY1_LOCUS4730 [CAL6383447.1]
  BATHY1_LOCUS1564 [CAL6305990.1]
GT4+GT2
  BATHY1_LOCUS961 [CAL6291588.1]
GT4+GT41
  BATHY1_LOCUS2782 (fragment) [CAL6336832.1]
GT5
  BATHY1_LOCUS5202 [CAL6395062.1]
  BATHY1_LOCUS2153 [CAL6321583.1]
  BATHY1_LOCUS6973 [CAL6437656.1]
GT5+CBM53+CBM53+CBM53+GT5
  BATHY1_LOCUS2268 [CAL6324498.1]
GT8
  BATHY1_LOCUS4770 [CAL6384421.1]
GT20
  BATHY1_LOCUS6111 [CAL6416956.1]
  BATHY1_LOCUS2837 (fragment) [CAL6338111.1]
  BATHY1_LOCUS2838 (fragment) [CAL6338136.1]
GT21
  BATHY1_LOCUS1382 [CAL6301201.1]
GT22
  BATHY1_LOCUS4031 [CAL6366696.1]
  BATHY1_LOCUS4977 [CAL6389592.1]
  BATHY1_LOCUS1174 [CAL6296983.1]
GT23
  BATHY1_LOCUS1518 [CAL6304691.1]
GT24
  BATHY1_LOCUS2746 [CAL6335995.1]
GT28
  BATHY1_LOCUS1546 [CAL6305457.1]
GT29
  BATHY1_LOCUS4502 [CAL6378114.1]
  BATHY1_LOCUS3355 [CAL6350764.1]
GT32
  BATHY1_LOCUS333 [CAL6277051.1]
  BATHY1_LOCUS401 [CAL6279513.1]
GT33
  BATHY1_LOCUS2095 [CAL6320239.1]
GT34
  BATHY1_LOCUS3406 [CAL6351907.1]
  BATHY1_LOCUS186 [CAL6273552.1]
GT35
  BATHY1_LOCUS2530 [CAL6330801.1]
  BATHY1_LOCUS1388 [CAL6301349.1]
GT47
  BATHY1_LOCUS2702 (fragment) [CAL6334967.1]
  BATHY1_LOCUS3415 (fragment) [CAL6352109.1]
  BATHY1_LOCUS1259 [CAL6298511.1]
  BATHY1_LOCUS4563 (fragment) [CAL6379515.1]
  BATHY1_LOCUS3211 (fragment) [CAL6347027.1]
GT48+GT48
  BATHY1_LOCUS3704 (fragment) [CAL6358701.1]
GT49
  BATHY1_LOCUS368 [CAL6277872.1]
GT50
  BATHY1_LOCUS6476 [CAL6425798.1]
GT58
  BATHY1_LOCUS5434 (fragment) [CAL6400745.1]
GT64
  BATHY1_LOCUS2300 (fragment) [CAL6325228.1]
GT66
  BATHY1_LOCUS4233 [CAL6371485.1]
GT71
  BATHY1_LOCUS2889 [CAL6339334.1]
GT76
  BATHY1_LOCUS6820 [CAL6433632.1]
GT77
  BATHY1_LOCUS33 [CAL6269852.1]
  BATHY1_LOCUS5981 [CAL6413870.1]
  BATHY1_LOCUS5820 [CAL6409860.1]
  BATHY1_LOCUS1749 [CAL6311877.1]
  BATHY1_LOCUS4353 [CAL6374340.1]
GT90
  BATHY1_LOCUS7065 (fragment) [CAL6439638.1]
GT95
  BATHY1_LOCUS1446 [CAL6302970.1]
  BATHY1_LOCUS6195 [CAL6418999.1]
  BATHY1_LOCUS6230 [CAL6419844.1]
  BATHY1_LOCUS5518 [CAL6402691.1]
  BATHY1_LOCUS3773 [CAL6360444.1]
GT96
  BATHY1_LOCUS5822 [CAL6409910.1]
  BATHY1_LOCUS3015 [CAL6342296.1]
GT116
  BATHY1_LOCUS5178 (fragment) [CAL6394485.1]
GTnc
  BATHY1_LOCUS4958 [CAL6389132.1]
  BATHY1_LOCUS7016 [CAL6438643.1]
  BATHY1_LOCUS5754 (fragment) [CAL6408311.1]
  BATHY1_LOCUS2234 [CAL6323633.1]
  BATHY1_LOCUS6674 [CAL6430283.1]
  BATHY1_LOCUS2815 [CAL6337615.1]
  BATHY1_LOCUS4232 [CAL6371449.1]
  BATHY1_LOCUS5486 [CAL6401929.1]
  BATHY1_LOCUS2775 [CAL6336704.1]
  BATHY1_LOCUS4256 [CAL6372026.1]
  BATHY1_LOCUS6654 [CAL6429834.1]
  BATHY1_LOCUS1620 (fragment) [CAL6307597.1]
  BATHY1_LOCUS2054 [CAL6319249.1]
  BATHY1_LOCUS423 [CAL6279669.1]
  BATHY1_LOCUS3424 [CAL6352324.1]
  BATHY1_LOCUS7067 [CAL6439684.1]
  BATHY1_LOCUS3116 [CAL6344785.1]
  BATHY1_LOCUS1953 [CAL6316795.1]
  BATHY1_LOCUS5986 [CAL6413987.1]
  BATHY1_LOCUS5675 [CAL6406388.1]
  BATHY1_LOCUS2417 [CAL6328151.1]
  BATHY1_LOCUS5366 [CAL6398970.1]
  BATHY1_LOCUS865 [CAL6289482.1]
  BATHY1_LOCUS2318 [CAL6325660.1]
  BATHY1_LOCUS896 [CAL6290107.1]
  BATHY1_LOCUS4080 [CAL6367840.1]
  BATHY1_LOCUS3908 [CAL6363835.1]
  BATHY1_LOCUS318 [CAL6276662.1]
  BATHY1_LOCUS3691 [CAL6358442.1]
  BATHY1_LOCUS70 [CAL6270691.1]
  BATHY1_LOCUS2146 (fragment) [CAL6321413.1]
  BATHY1_LOCUS3582 [CAL6355908.1]
  BATHY1_LOCUS6556 [CAL6427517.1]
  BATHY1_LOCUS5616 [CAL6405056.1]
  BATHY1_LOCUS4237 [CAL6371582.1]
  BATHY1_LOCUS257 (fragment) [CAL6275200.1]
  BATHY1_LOCUS3591 [CAL6356142.1]
  BATHY1_LOCUS2357 [CAL6326579.1]
  BATHY1_LOCUS5477 [CAL6401722.1]
  BATHY1_LOCUS5390 [CAL6399710.1]
  BATHY1_LOCUS2618 (fragment) [CAL6333110.1]
  BATHY1_LOCUS7173 [CAL6442011.1]
  BATHY1_LOCUS2321 (fragment) [CAL6325733.1]
  BATHY1_LOCUS6855 [CAL6435284.1]
  BATHY1_LOCUS6885 [CAL6435830.1]
  BATHY1_LOCUS4739 [CAL6383677.1]
  BATHY1_LOCUS3385 [CAL6351473.1]
  BATHY1_LOCUS1090 [CAL6294690.1]
  BATHY1_LOCUS602 [CAL6283375.1]
  BATHY1_LOCUS2844 [CAL6338282.1]
  BATHY1_LOCUS3451 [CAL6352953.1]
  BATHY1_LOCUS5605 [CAL6404804.1]
  BATHY1_LOCUS5888 [CAL6411695.1]
  BATHY1_LOCUS3125 [CAL6345012.1]
  BATHY1_LOCUS6733 [CAL6431684.1]
  BATHY1_LOCUS6788 [CAL6432919.1]
  BATHY1_LOCUS5749 [CAL6408192.1]
  BATHY1_LOCUS353 [CAL6277543.1]
  BATHY1_LOCUS1894 [CAL6315209.1]
  BATHY1_LOCUS634 [CAL6284080.1]
  BATHY1_LOCUS668 [CAL6284876.1]
  BATHY1_LOCUS4102 [CAL6368363.1]
  BATHY1_LOCUS3788 [CAL6360818.1]
  BATHY1_LOCUS497 [CAL6280817.1]
  BATHY1_LOCUS788 [CAL6287877.1]
  BATHY1_LOCUS2392 [CAL6327453.1]
  BATHY1_LOCUS2676 [CAL6334389.1]
  BATHY1_LOCUS5726 [CAL6407624.1]
  BATHY1_LOCUS7068 [CAL6439700.1]
  BATHY1_LOCUS2397 [CAL6327580.1]
  BATHY1_LOCUS2329 [CAL6325930.1]
  BATHY1_LOCUS208 (fragment) [CAL6274021.1]
  BATHY1_LOCUS269 [CAL6275491.1]
  BATHY1_LOCUS2805 [CAL6337377.1]
  BATHY1_LOCUS6466 [CAL6425527.1]
  BATHY1_LOCUS4399 [CAL6375401.1]
  BATHY1_LOCUS3166 [CAL6345977.1]
  BATHY1_LOCUS1073 [CAL6294269.1]
  BATHY1_LOCUS2581 (fragment) [CAL6332147.1]
  BATHY1_LOCUS2032 (fragment) [CAL6318721.1]
  BATHY1_LOCUS840 [CAL6289024.1]
  BATHY1_LOCUS6564 [CAL6427712.1]
  BATHY1_LOCUS2219 [CAL6323251.1]
  BATHY1_LOCUS3869 (fragment) [CAL6362687.1]
GTnc+GT2
  BATHY1_LOCUS100 [CAL6271461.1]
CEnc
  BATHY1_LOCUS1003 [CAL6292532.1]
AA2
  BATHY1_LOCUS3354 (fragment) [CAL6350739.1]
  BATHY1_LOCUS6899 (fragment) [CAL6436075.1]
AAnc
  BATHY1_LOCUS3442 [CAL6352742.1]
  BATHY1_LOCUS4458 [CAL6377080.1]
CBM1+CBM1+CBM1+CBM1
  BATHY1_LOCUS2916 [CAL6339963.1]
CBM20
  BATHY1_LOCUS5084 [CAL6392203.1]
  BATHY1_LOCUS4965 [CAL6389294.1]
  BATHY1_LOCUS411 [CAL6279581.1]
  BATHY1_LOCUS4566 [CAL6379594.1]
CBM20+GH77
  BATHY1_LOCUS1221 (fragment) [CAL6297936.1]
CBM41+CBM48+GH13
  BATHY1_LOCUS6504 [CAL6426416.1]
CBM45
  BATHY1_LOCUS4516 [CAL6378395.1]
CBM45+CBM45
  BATHY1_LOCUS2371 [CAL6326890.1]
CBM45+CBM45+GH13
  BATHY1_LOCUS452 [CAL6279926.1]
CBM48
  BATHY1_LOCUS583 [CAL6282894.1]
  BATHY1_LOCUS6426 [CAL6424658.1]
  BATHY1_LOCUS6019 [CAL6414778.1]
CBM48+GH13
  BATHY1_LOCUS6663 [CAL6430035.1]
  BATHY1_LOCUS1991 [CAL6317720.1]
  BATHY1_LOCUS5589 [CAL6404414.1]
  BATHY1_LOCUS897 [CAL6290131.1]
CBM50
  BATHY1_LOCUS6470 [CAL6425638.1]
CBM53+CBM53+GT5
  BATHY1_LOCUS2057 [CAL6319319.1]
  BATHY1_LOCUS5217 (fragment) [CAL6395440.1]
CBM96+CBM96
  BATHY1_LOCUS6728 [CAL6431578.1]